A KEGG organism pathway
Organism: Sulfitobacter mediterraneus (Prokaryotes > Bacteria > Alphaproteobacteria > Sulfitobacter)
Genes are placed on KEGG's reference pathway by orthology. The organism may not use every step.

Reaction sequence 1:
Step 1: D-Glyceraldehyde 3-phosphate + Pyruvate <=> 1-Deoxy-D-xylulose 5-phosphate. Pyruvate + D-Glyceraldehyde 3-phosphate <=> 1-Deoxy-D-xylulose 5-phosphate + CO2 (R05636, EC 2.2.1.7). Catalysed by 1-deoxy-D-xylulose-5-phosphate synthase: JNX03_12820.
Step 2: 1-Deoxy-D-xylulose 5-phosphate => 2-C-Methyl-D-erythritol 4-phosphate. 2-C-Methyl-D-erythritol 4-phosphate + NADP+ <=> 1-Deoxy-D-xylulose 5-phosphate + NADPH + H+ (R05688, EC 1.1.1.267). Catalysed by 1-deoxy-D-xylulose-5-phosphate reductoisomerase: JNX03_03800.
Step 3: 2-C-Methyl-D-erythritol 4-phosphate => 4-(Cytidine 5'-diphospho)-2-C-methyl-D-erythritol. 2-C-Methyl-D-erythritol 4-phosphate + CTP <=> 4-(Cytidine 5'-diphospho)-2-C-methyl-D-erythritol + Diphosphate (R05633, EC 2.7.7.60). Catalysed by 2-C-methyl-D-erythritol 4-phosphate cytidylyltransferase / 2-C-methyl-D-erythritol 2,4-cyclodiphosphate synthase: JNX03_04050.
Step 4: 4-(Cytidine 5'-diphospho)-2-C-methyl-D-erythritol => 2-Phospho-4-(cytidine 5'-diphospho)-2-C-methyl-D-erythritol. 4-(Cytidine 5'-diphospho)-2-C-methyl-D-erythritol + ATP <=> 2-Phospho-4-(cytidine 5'-diphospho)-2-C-methyl-D-erythritol + ADP (R05634, EC 2.7.1.148). Catalysed by 4-diphosphocytidyl-2-C-methyl-D-erythritol kinase: JNX03_09825.
Step 5: 2-Phospho-4-(cytidine 5'-diphospho)-2-C-methyl-D-erythritol => 2-C-Methyl-D-erythritol 2,4-cyclodiphosphate. 2-Phospho-4-(cytidine 5'-diphospho)-2-C-methyl-D-erythritol <=> 2-C-Methyl-D-erythritol 2,4-cyclodiphosphate + CMP (R05637, EC 4.6.1.12). Catalysed by 2-C-methyl-D-erythritol 4-phosphate cytidylyltransferase / 2-C-methyl-D-erythritol 2,4-cyclodiphosphate synthase: JNX03_04050.
Step 6: 2-C-Methyl-D-erythritol 2,4-cyclodiphosphate => 1-Hydroxy-2-methyl-2-butenyl 4-diphosphate. 2-C-Methyl-D-erythritol 2,4-cyclodiphosphate + 2 Reduced ferredoxin <=> 1-Hydroxy-2-methyl-2-butenyl 4-diphosphate + H2O + 2 Oxidized ferredoxin (R08689, EC 1.17.7.1). Catalysed by (E)-4-hydroxy-3-methylbut-2-enyl-diphosphate synthase: ispG (JNX03_03420). Alternatively: 1-Hydroxy-2-methyl-2-butenyl 4-diphosphate + H2O + Oxidized flavodoxin <=> 2-C-Methyl-D-erythritol 2,4-cyclodiphosphate + Reduced flavodoxin (R10859, EC 1.17.7.3). Catalysed by (E)-4-hydroxy-3-methylbut-2-enyl-diphosphate synthase: ispG.
Step 7: 1-Hydroxy-2-methyl-2-butenyl 4-diphosphate => Isopentenyl diphosphate. 1-Hydroxy-2-methyl-2-butenyl 4-diphosphate + 2 Reduced ferredoxin + 2 H+ <=> Isopentenyl diphosphate + 2 Oxidized ferredoxin + H2O (R05884, EC 1.17.7.4). Catalysed by 4-hydroxy-3-methylbut-2-en-1-yl diphosphate reductase: ispH (JNX03_11070).
Step 8: Isopentenyl diphosphate <=> Dimethylallyl diphosphate (R01123, EC 5.3.3.2). Catalysed by isopentenyl-diphosphate Delta-isomerase: idi (JNX03_19525).

Reaction sequence 2 (genes listed for only part of it):
Step 1: Dimethylallyl diphosphate + Isopentenyl diphosphate => Geranyl diphosphate. Dimethylallyl diphosphate + Isopentenyl diphosphate <=> Diphosphate + Geranyl diphosphate (R01658, EC 2.5.1.1). Catalysed by farnesyl diphosphate synthase: JNX03_12815.
Step 2: Geranyl diphosphate + Isopentenyl diphosphate => trans,trans-Farnesyl diphosphate. Geranyl diphosphate + Isopentenyl diphosphate <=> Diphosphate + trans,trans-Farnesyl diphosphate (R02003, EC 2.5.1.10). Catalysed by farnesyl diphosphate synthase: JNX03_12815.
Step 3: trans,trans-Farnesyl diphosphate + Isopentenyl diphosphate => Geranylgeranyl diphosphate. Reaction R02061. No gene is listed for this step.

Further reactions:
Acetyl-CoA <=> Acetoacetyl-CoA. 2 Acetyl-CoA <=> CoA + Acetoacetyl-CoA (R00238, EC 2.3.1.16, 2.3.1.9). Catalysed by acetyl-CoA C-acetyltransferase: JNX03_09310, JNX03_09785, JNX03_11625, JNX03_13965, JNX03_14870, JNX03_16425.
(S)-3-Hydroxy-3-methylglutaryl-CoA <=> (R)-Mevalonate. (R)-Mevalonate + CoA + 2 NAD+ <=> (S)-3-Hydroxy-3-methylglutaryl-CoA + 2 NADH + 2 H+ (R02081, EC 1.1.1.88). Catalysed by hydroxymethylglutaryl-CoA reductase: JNX03_18575.
1-Hydroxy-2-methyl-2-butenyl 4-diphosphate => Dimethylallyl diphosphate. Dimethylallyl diphosphate + 2 Oxidized ferredoxin + H2O <=> 1-Hydroxy-2-methyl-2-butenyl 4-diphosphate + 2 Reduced ferredoxin + 2 H+ (R08210, EC 1.17.7.4). Catalysed by 4-hydroxy-3-methylbut-2-en-1-yl diphosphate reductase: ispH.
trans,trans-Farnesyl diphosphate => di-trans,poly-cis-Undecaprenyl diphosphate. trans,trans-Farnesyl diphosphate + 8 Isopentenyl diphosphate <=> di-trans,poly-cis-Undecaprenyl diphosphate + 8 Diphosphate (R06447, EC 2.5.1.31). Catalysed by undecaprenyl diphosphate synthase: uppS (JNX03_03790).
trans,trans-Farnesyl diphosphate => all-trans-Octaprenyl diphosphate. trans,trans-Farnesyl diphosphate + 5 Isopentenyl diphosphate <=> all-trans-Octaprenyl diphosphate + 5 Diphosphate (R09248, EC 2.5.1.90). Catalysed by octaprenyl-diphosphate synthase: JNX03_09820.

Name of this pathway: Terpenoid backbone biosynthesis - Sulfitobacter mediterraneus
KEGG pathway smed00900
Class: Metabolism > Metabolism of terpenoids and polyketides

Terpenoids, also known as isoprenoids, are a large class of natural products consisting of isoprene (C5) units. There are two biosynthetic pathways, the mevalonate pathway and the non-mevalonate pathway or the MEP/DOXP pathway, for the terpenoid building blocks: isopentenyl diphosphate (IPP) and dimethylallyl diphosphate (DMAPP). The action of prenyltransferases then generates higher-order building blocks: geranyl diphosphate (GPP), farsenyl diphosphate (FPP), and geranylgeranyl diphosphate (GGPP), which are the precursors of monoterpenoids (C10), sesquiterpenoids (C15), and diterpenoids (C20), respectively. Condensation of these building blocks gives rise to the precursors of sterols (C30) and carotenoids (C40). The MEP/DOXP pathway is absent in higher animals and fungi, but in green plants the MEP/DOXP and mevalonate pathways co-exist in separate cellular compartments. The MEP/DOXP pathway, operating in the plastids, is responsible for the formation of essential oil monoterpenes and linalyl acetate, some sesquiterpenes, diterpenes, and carotenoids and phytol. The mevalonate pathway, operating in the cytosol, gives rise to triterpenes, sterols, and most sesquiterpenes.

Modules complete in this genome:
C10-C20 isoprenoid biosynthesis, bacteria (M00364)
C5 isoprenoid biosynthesis, non-mevalonate pathway (M00096)
